Organism: Halorubrum coriense DSM 10284. Proteins placed by automatic annotation (unreviewed entries).

Sub-pathway: L-homoserine from L-aspartate
Step 1 of 3: aspartate kinase (EC 2.7.2.4). Genes: C464_15885 (M0EB96)
  L-aspartate + ATP = 4-phospho-L-aspartate + ADP [RHEA:23776]

Sub-pathway: O-acetyl-L-homoserine from L-homoserine
Step 1 of 1: homoserine O-acetyltransferase (EC 2.3.1.31). Genes: metXA (C464_15055, M0ECL5)
  L-homoserine + acetyl-CoA = O-acetyl-L-homoserine + CoA [RHEA:13701]

Not placed at a step:
Other members. Genes: C464_00684 (M0EWU3)

Pathway: L-methionine biosynthesis via de novo pathway (amino-acid biosynthesis) in Halorubrum coriense DSM 10284.
